Prostaglandin biosynthesis in Steatornis caripensis

Class: Lipid metabolism. Proteins placed by automatic annotation (unreviewed entries).

Member. Genes: Ptgs1 (STECAR_R05835, A0A7K6VXV2)
  (9Z,12Z)-octadecadienoate + AH2 + O2 = (13S)-hydroxy-(9Z,11E)-octadecadienoate + A + H2O [RHEA:75451]
  (9Z,12Z)-octadecadienoate + AH2 + O2 = (13R)-hydroxy-(9Z,11E)-octadecadienoate + A + H2O [RHEA:75455]
  (9Z,12Z)-octadecadienoate + AH2 + O2 = (9S)-hydroxy-(10E,12Z)-octadecadienoate + A + H2O [RHEA:75459]
  (9Z,12Z)-octadecadienoate + AH2 + O2 = (9R)-hydroxy-(10E,12Z)-octadecadienoate + A + H2O [RHEA:75447]
